Staphylococcus epidermidis HD66
===============================

Carbohydrate-active enzymes of this genome, by CAZy family (locus or protein name [GenBank protein]).
Taxonomy ID: 1282
Lineage: cellular organisms; Bacteria; Bacillati; Bacillota; Bacilli; Caryophanales; Staphylococcaceae; Staphylococcus
Glycoside Hydrolases (GH) in 12 proteins; GlycosylTransferases (GT) in 21 proteins; Carbohydrate Esterases (CE) in 1 proteins; Carbohydrate-Binding Modules (CBM) in 4 proteins

GH1 (1): FH488_03370 (LacG) [QDA63297.1]
GH13 (1): FH488_06560 [QDA63858.1]
GH25 (1): FH488_12105 [QDA64880.1]
GH32 (1): FH488_04160 [QDA63437.1]
GH73 (5): FH488_08755 [QDA64275.1]; FH488_01040 [QDA62863.1]; FH488_10760 [QDA64645.1]; FH488_05255 [QDA63609.1]; FH488_02860 [QDA63201.1]
GH170 (1): FH488_02820 [QDA63195.1]
GHnc (2): FH488_01665 [QDA62978.1]; FH488_03830 [QDA63380.1]
GT2 (3): FH488_10440 [QDA64586.1]; FH488_10120 [QDA64523.1]; FH488_02530 [QDA63138.1]
GT4 (8): FH488_12215 [QDA64900.1]; FH488_02550 [QDA63142.1]; FH488_02085 [QDA63055.1]; UDP-Glc: [wall teichoic acid] polyribitol phosphate α-glucosyltransferase (TarM; TarM(Se); FH488_00380) [QDA62746.1]; FH488_06770 (BshA) [QDA63897.1]; FH488_00975 (GtfA) [QDA62852.1]; FH488_11225 [QDA64735.1]; FH488_11820 [QDA64831.1]
GT8 (1): FH488_00980 (GtfB) [QDA62853.1]
GT26 (1): FH488_10460 [QDA64590.1]
GT28 (2): FH488_08935 [QDA64303.1]; FH488_06955 [QDA63930.1]
GT51 (3): FH488_05430 [QDA63644.1]; FH488_04695 [QDA63538.1]; FH488_06810 [QDA63905.1]
GT119 (2): FH488_08440 [QDA64215.1]; FH488_03885 [QDA63390.1]
GTnc (1): FH488_01310 [QDA62910.1]
CE9 (1): FH488_10140 (NagA) [QDA64527.1]
CBM50 (2): FH488_06670 (EbpS) [QDA63879.1]; FH488_09840 [QDA64469.1]
CBM50+CBM50 (1): FH488_10340 [QDA64567.1]
CBM50+CBM50+CBM50 (1): FH488_11825 (AaE) [QDA64832.1]